# Proteoglycans in cancer - Delphinapterus leucas (beluga whale)
KEGG pathway dle05205
Organism: Delphinapterus leucas (beluga whale) (Eukaryotes > Animals > Mammals > Artiodactyla)
Projected from a reference pathway through KEGG orthologs, so not all of it need apply to this organism.
Class: Human Diseases > Cancer: overview

Many proteoglycans (PGs) in the tumor microenvironment have been shown to be key macromolecules that contribute to biology of various types of cancer including proliferation, adhesion, angiogenesis and metastasis, affecting tumor progress. The four main types of proteoglycans include hyaluronan (HA), which does not occur as a PG but in free form, heparan sulfate proteoglycans (HSPGs), chondroitin sulfate proteoglycans (CSPGs), dematan sulfate proteoglycans (DSPG) and keratan sulfate proteoglycans (KSPGs). Among these proteoglycans such as HA, acting with CD44, promotes tumor cell growth and migration, whereas other proteoglycans such as syndecans (-1~-4), glypican (-1, -3) and perlecan may interact with growth factors, cytokines, morphogens and enzymes through HS chains, also leading to tumor growth and invasion. In contrast, some of the small leucine-rich proteolgycans, such as decorin and lumican, can function as tumor repressors, and modulate the signaling pathways by the interaction of their core proteins and multiple receptors.

Interactions and regulation (reference wiring, genes placed by orthology)
* Key: -> activation, -| inhibition, => induced expression, =| repressed expression, --- binding, -+- dissociation, ..> indirect effect, -/- lost interaction, ... state change.
* HPSE/HPSE2 ... SDC1
* SDC1 -> MAPK1/MAPK3 (phosphorylation, indirect effect)
* MAPK1/MAPK3 => MMP9; PLAU; PLAUR (indirect effect)
* MMP9 -| SDC1
* ERBB2 -> GRB2
* ERBB2 --- CD44
* CD44 -> VAV1/VAV2/VAV3
* CD44 --- Hyaluronic acid
* VAV1/VAV2/VAV3 -> RAC1
* GRB2 -> HRAS group (HRAS, KRAS, NRAS, RRAS, RRAS2, MRAS) (indirect effect)
* HRAS group -> BRAF/RAF1/ARAF
* BRAF/RAF1/ARAF -> MAP2K1/MAP2K2 (phosphorylation)
* MAP2K1/MAP2K2 -> MAPK1/MAPK3 (phosphorylation)
* SRC -> HCLS1/CTTN (phosphorylation)
* COL1A1/COL1A2 -> ITGA2/ITGB1
* VTN -> ITGAV/ITGB3
* VTN --- Heparan sulfate
* Heparan sulfate --- ITGA2/ITGB1
* SDC1 -> ITGAV/ITGB3
* CD44 --- CDC42/111175094 [CDC42]; IQGAP1
* IQGAP1 -> MAPK1/MAPK3
* MAPK1/MAPK3 phosphorylates ELK1 and ESR1
* ESR1 => CCND1
* ELK1 => CCND1
* CDC42/111175094 [CDC42] -> PAK1
* PAK1 --- FLNA; TIAM1
* TIAM1 -> RAC1
* RAC1 ..> PAK1
* the complex of CDC42/111175094 [CDC42] + IQGAP1 --- ACTB/ACTG1
* FN1 --- Heparan sulfate
* FN1 -> ITGAV/ITGB5
* Binding domain for HGF in heparin/heparan sulfate --- HGF
* HGF -> MET
* MET -> GAB1; GRB2
* BRAF/RAF1/ARAF -> MAPK1/MAPK3 (phosphorylation, indirect effect)
* GAB1 -> PIK3CA group (PIK3CA, PIK3CB, PIK3CD, PIK3R2, PIK3R3, PIK3R1)
* PIK3CA group -> AKT1/AKT3/AKT2 (phosphorylation, indirect effect)
* CD44 -> TIAM1; ARHGEF1; ARHGEF12
* ARHGEF12 -> RHOA
* RHOA -> PLCE1
* PLCE1 ..> ITPR1/ITPR2/ITPR3
* ITPR1/ITPR2/ITPR3 -> CAMK2A group (CAMK2A, CAMK2G, CAMK2B, CAMK2D) (indirect effect)
* CAMK2A group phosphorylates FLNA
* ARHGEF1 --- RHOA
* RHOA --- ROCK1/ROCK2
* ROCK1/ROCK2 ..> ANK1/ANK2/ANK3
* ROCK1/ROCK2 -> GAB1; SLC9A1; PPP1CB group (PPP1CB, PPP1CA, PPP1CC, PPP1R12A, PPP1R12B, PPP1R12C) (phosphorylation)
* ANK1/ANK2/ANK3 --- TIAM1
* FN1 -> ITGA5/ITGB1; SDC2
* SDC2 -> EZR; RDX; MSN
* EZR -> ACTB/ACTG1
* MSN -> ACTB/ACTG1
* RDX -> ACTB/ACTG1
* SDC1 -> WNT1
* WNT1 -> FZD2 group (FZD2, FZD3, FZD4, FZD5, FZD8, FZD6, FZD7, FZD1, FZD9, FZD10)
* FZD2 group -> CTNNB1 (indirect effect)
* CD44 --- ANK1/ANK2/ANK3
* ANK1/ANK2/ANK3 -> ITPR1/ITPR2/ITPR3
* CD44 --- NANOG/111176725 [NANOG]; TWIST2/TWIST1
* NANOG/111176725 [NANOG] --- the complex of DDX5 + DROSHA; STAT3
* FN1 --- Binding domain for FGF2 in heparin/heparan sulfate
* FN1 -> SDC4
* Binding domain for FGF2 in heparin/heparan sulfate --- FGF2
* FGF2 -> FGFR1
* FGFR1 -> FRS2; PLCG1/PLCG2
* PLCG1/PLCG2 -> PRKCA/PRKCB/PRKCG (indirect effect)
* FRS2 -> the complex of GRB2 + PTPN11/111187198 [PTPN11] (indirect effect)
* the complex of GRB2 + PTPN11/111187198 [PTPN11] -> SOS2/SOS1
* SOS2/SOS1 -> HRAS group
* HRAS group -> MAPK1/MAPK3 (phosphorylation, indirect effect)
* ITGA5/ITGB1 -> SRC
* SRC -> PTK2
* SDC4 -> PRKCA; NUDT16L1; PXN; PTK2
* the complex of EGFR + CAV1/CAV2/CAV3 ..> CD63
* Binding domain for FGF2 in heparin/heparan sulfate --- HBEGF
* FGFR1 -> MAPK1/MAPK3 (phosphorylation, indirect effect)
* HBEGF -> EGFR
* EGFR -> MAPK1/MAPK3 (phosphorylation, indirect effect)
* GPC1 -> HBEGF; FGF2
* DCN --- IGF1; EGFR; the complex of TLR2 + TLR4; ERBB2/ERBB3/ERBB4; MET
* DCN -| TGFB1
* IGF1 --- IGF1R
* IGF1R -> PIK3CA group (phosphorylation)
* PIK3CA group -> PDPK1 (indirect effect)
* AKT1/AKT3/AKT2 -> MTOR (indirect effect)
* MTOR -> RPS6KB1/RPS6KB2 (phosphorylation)
* RPS6KB1/RPS6KB2 -> the complex of EIF4B + RPS6
* PDPK1 -> RPS6KB1/RPS6KB2 (indirect effect)
* EGFR -> CASP3; MAPK1/MAPK3 (indirect effect)
* MAPK1/MAPK3 => CDKN1A (indirect effect)
* ERBB2/ERBB3/ERBB4 -| CTNNB1; MYC; HIF1A (indirect effect)
* MYC => TFAP4
* TFAP4 -| CDKN1A
* CTNNB1 => VEGFA
* HIF1A => VEGFA
* the complex of TLR2 + TLR4 => PDCD4; TNF; IL12B (indirect effect)
* MET --- CBL
* CBL -| MYC; CTNNB1; HIF1A (indirect effect)
* CBL => TIMP3; THBS1 (indirect effect)
* THBS1 -| MMP2; MMP9
* MMP2 -| VEGFA
* VEGFA -| KDR
* MMP9 -| VEGFA
* TIMP3 -| MMP2; MMP9
* Heparan sulfate --- WNT1 group (WNT1, WNT2, WNT2B, WNT3A, WNT3, WNT4, WNT5A, WNT5B, WNT6, WNT7A, WNT7B, WNT8B, WNT8A, WNT9A, WNT9B, WNT10A, WNT10B, WNT11, WNT16)
* WNT1 group -> FZD2 group
* GPC3 -> IGF2; WNT1 group
* IGF2 -> IGF1R
* IGF1R -> MAPK1/MAPK3 (phosphorylation, indirect effect)
* SHH/IHH --- Heparan sulfate
* SHH/IHH -> GPC3
* SHH/IHH -+- PTCH1
* PTCH1 --- SMO
* LUM -> FASLG
* LUM -| MDM2; TGFB2
* FASLG -> FAS
* TGFB2 -> SMAD2 (phosphorylation, indirect effect)
* MDM2 -| TP53
* HSPG2 -> ITGA2/ITGB1; VEGFA
* HSPG2 ... HSPG2
* ITGA2/ITGB1 -> PTPN6; PRKACA/PRKACB
* PTPN6 -| KDR (dephosphorylation)
* PRKACA/PRKACB -> PTK2 (phosphorylation)
* PTK2 -> MAPK14 group (MAPK14, MAPK13, MAPK12, MAPK11)
* MAPK14 group -> HSPB2 (phosphorylation)
* VEGFA -> KDR
* Heparan sulfate --- VEGFA

Genes
* WNT2 (111179238): protein Wnt-2 [K00182]
* WNT2B (111180026): protein Wnt-2b isoform X1 [K00182]
* WNT3A (111169289): protein Wnt-3a [K00312]
* WNT3 (111182576): proto-oncogene Wnt-3 [K00312]
* WNT4 (111163319): protein Wnt-4 isoform X1 [K00408]
* WNT5A (111174269): protein Wnt-5a isoform X1 [K00444]
* WNT5B (111176602): protein Wnt-5b [K00444]
* WNT6 (111172090): protein Wnt-6 [K00445]
* WNT7A (111168811): protein Wnt-7a [K00572]
* WNT7B (111186418): protein Wnt-7b isoform X1 [K00572]
* WNT8B (111172662): protein Wnt-8b [K00714]
* WNT8A (111182565): protein Wnt-8a [K00714]
* PIK3CA (111173839): phosphatidylinositol 4,5-bisphosphate 3-kinase catalytic subunit alpha isoform [K00922; EC 2.7.1.153]
* PIK3CB (111179235): phosphatidylinositol 4,5-bisphosphate 3-kinase catalytic subunit beta isoform isoform X1 [K00922; EC 2.7.1.153]
* PIK3CD (111187262): phosphatidylinositol 4,5-bisphosphate 3-kinase catalytic subunit delta isoform [K00922; EC 2.7.1.153]
* WNT9A (111169279): protein Wnt-9a [K01064]
* WNT9B (111182925): protein Wnt-9b [K01064]
* PLCG1 (111184170): 1-phosphatidylinositol 4,5-bisphosphate phosphodiesterase gamma-1 isoform X1 [K01116; EC 3.1.4.11]
* PLAU (111183533): urokinase-type plasminogen activator [K01348; EC 3.4.21.73]
* WNT10A (111172091): protein Wnt-10a [K01357]
* WNT10B (111174054): protein Wnt-10b [K01357]
* 111166812: cathepsin L1 isoform X1 [K01365; EC 3.4.22.15]
* CTSL (111166814): cathepsin L1 [K01365; EC 3.4.22.15]
* WNT11 (111184814): protein Wnt-11 [K01384]
* MMP2 (111164984): 72 kDa type IV collagenase [K01398; EC 3.4.24.24]
* MMP9 (111170142): matrix metalloproteinase-9 [K01403; EC 3.4.24.35]
* WNT16 (111179093): protein Wnt-16 [K01558]
* CTNNB1 (111169438): catenin beta-1 [K02105]
* CASP3 (111173401): caspase-3 isoform X1 [K02187; EC 3.4.22.56]
* FZD2 (111170218): frizzled-2 [K02235]
* FZD3 (111185390): frizzled-3 [K02329]
* FZD4 (111184951): frizzled-4 [K02354]
* FZD5 (111171775): frizzled-5 [K02375]
* FZD8 (111177938): frizzled-8 [K02375]
* FZD6 (111180361): frizzled-6 [K02376]
* FZD7 (111171737): frizzled-7 [K02432]
* FZD1 (111180740): frizzled-1 [K02432]
* PIK3R2 (111166652): phosphatidylinositol 3-kinase regulatory subunit beta [K02649]
* PIK3R3 (111175760): phosphatidylinositol 3-kinase regulatory subunit gamma isoform X1 [K02649]
* PIK3R1 (111185984): phosphatidylinositol 3-kinase regulatory subunit alpha isoform X1 [K02649]
* PRKCA (111182917): protein kinase C alpha type isoform X1 [K02677; EC 2.7.11.13]
* HRAS (111170340): GTPase HRas isoform X1 [K02833]
* FZD9 (111182319): frizzled-9 [K02842]
* FZD10 (111186950): frizzled-10 [K02842]
* RPS6 (111174698): 40S ribosomal protein S6 isoform X1 [K02991]
* SOS2 (111173177): son of sevenless homolog 2 isoform X1 [K03099]
* SOS1 (111174855): son of sevenless homolog 1 isoform X1 [K03099]
* TNF (111170657): tumor necrosis factor [K03156]
* WNT1 (111174055): proto-oncogene Wnt-1 [K03209]
* EIF4B (111173962): eukaryotic translation initiation factor 4B isoform X1 [K03258]
* DROSHA (111169997): ribonuclease 3 isoform X1 [K03685; EC 3.1.26.3]
* PLAUR (111180781): urokinase plasminogen activator surface receptor isoform X1 [K03985]
* PRKACA (111166674): cAMP-dependent protein kinase catalytic subunit alpha [K04345; EC 2.7.11.11]
* PRKACB (111178380): cAMP-dependent protein kinase catalytic subunit beta isoform X1 [K04345; EC 2.7.11.11]
* EGFR (111184548): epidermal growth factor receptor isoform X1 [K04361; EC 2.7.10.1]
* FGFR1 (111173523): fibroblast growth factor receptor 1 isoform X1 [K04362; EC 2.7.10.1]
* GRB2 (111182833): growth factor receptor-bound protein 2 [K04364]
* BRAF (111177653): serine/threonine-protein kinase B-raf isoform X1 [K04365; EC 2.7.11.1]
* RAF1 (111168973): RAF proto-oncogene serine/threonine-protein kinase isoform X1 [K04366; EC 2.7.11.1]
* MAP2K1 (111177745): dual specificity mitogen-activated protein kinase kinase 1 [K04368; EC 2.7.12.2]
* MAP2K2 (111165994): dual specificity mitogen-activated protein kinase kinase 2 isoform X1 [K04369; EC 2.7.12.2]
* MAPK1 (111163022): mitogen-activated protein kinase 1 isoform X1 [K04371; EC 2.7.11.24]
* MAPK3 (111182181): mitogen-activated protein kinase 3 [K04371; EC 2.7.11.24]
* ELK1 (111165564): LOW QUALITY PROTEIN: ETS domain-containing protein Elk-1 [K04375]
* MYC (111164391): myc proto-oncogene protein [K04377]
* FASLG (111170265): tumor necrosis factor ligand superfamily member 6 [K04389]
* FAS (111172519): tumor necrosis factor receptor superfamily member 6 isoform X1 [K04390]
* RAC1 (111181886): ras-related C3 botulinum toxin substrate 1 [K04392]
* CDC42 (111163214): cell division control protein 42 homolog isoform X1 [K04393]
* 111175094: LOW QUALITY PROTEIN: cell division control protein 42 homolog [K04393]
* PAK1 (111184900): serine/threonine-protein kinase PAK 1 [K04409; EC 2.7.11.1]
* FLNA (111170584): filamin-A isoform X1 [K04437]
* MAPK14 (111178736): mitogen-activated protein kinase 14 isoform X1 [K04441; EC 2.7.11.24]
* MAPK13 (111178738): mitogen-activated protein kinase 13 isoform X2 [K04441; EC 2.7.11.24]
* MAPK12 (111186361): mitogen-activated protein kinase 12 isoform X1 [K04441; EC 2.7.11.24]
* MAPK11 (111186364): mitogen-activated protein kinase 11 isoform X1 [K04441; EC 2.7.11.24]
* TP53 (111185755): cellular tumor antigen p53 [K04451]
* AKT1 (111176008): RAC-alpha serine/threonine-protein kinase isoform X1 [K04456; EC 2.7.11.1]
* AKT3 (111177559): RAC-gamma serine/threonine-protein kinase [K04456; EC 2.7.11.1]
* AKT2 (111180855): RAC-beta serine/threonine-protein kinase [K04456; EC 2.7.11.1]
* SMAD2 (111180276): mothers against decapentaplegic homolog 2 [K04500]
* CCND1 (111183632): G1/S-specific cyclin-D1 [K04503]
* RHOA (111174398): transforming protein RhoA [K04513]
* ROCK1 (111181452): rho-associated protein kinase 1 isoform X1 [K04514; EC 2.7.11.39]
* CAMK2A (111183091): calcium/calmodulin-dependent protein kinase type II subunit alpha isoform X1 [K04515; EC 2.7.11.17]
* CAMK2G (111183530): calcium/calmodulin-dependent protein kinase type II subunit gamma isoform X1 [K04515; EC 2.7.11.17]
* CAMK2B (111184516): calcium/calmodulin-dependent protein kinase type II subunit beta isoform X1 [K04515; EC 2.7.11.17]
* CAMK2D (111186068): calcium/calmodulin-dependent protein kinase type II subunit delta isoform X1 [K04515; EC 2.7.11.17]
* DCN (111163621): decorin [K04660]
* RPS6KB1 (111163760): ribosomal protein S6 kinase beta-1 isoform X1 [K04688; EC 2.7.11.1]
* RPS6KB2 (111183673): ribosomal protein S6 kinase beta-2 isoform X1 [K04688; EC 2.7.11.1]
* STAT3 (111166491): signal transducer and activator of transcription 3 isoform X1 [K04692]
* CBL (111167490): E3 ubiquitin-protein ligase CBL isoform X1 [K04707; EC 2.3.2.27]
* ITPR1 (111174169): inositol 1,4,5-trisphosphate receptor type 1 isoform X1 [K04958]
* ITPR2 (111176861): inositol 1,4,5-trisphosphate receptor type 2 isoform X1 [K04959]
* ITPR3 (111178692): inositol 1,4,5-trisphosphate receptor type 3 isoform X1 [K04960]
* ERBB2 (111166300): receptor tyrosine-protein kinase erbB-2 [K05083; EC 2.7.10.1]
* ERBB3 (111173887): receptor tyrosine-protein kinase erbB-3 [K05084; EC 2.7.10.1]
* ERBB4 (111171792): receptor tyrosine-protein kinase erbB-4 isoform X1 [K05085; EC 2.7.10.1]
* IGF1R (111187347): insulin-like growth factor 1 receptor isoform X1 [K05087; EC 2.7.10.1]
* KDR (111169643): vascular endothelial growth factor receptor 2 isoform X1 [K05098; EC 2.7.10.1]
* MET (111179292): hepatocyte growth factor receptor isoform X1 [K05099; EC 2.7.10.1]
* IL12B (111170635): interleukin-12 subunit beta [K05425]
* VEGFA (111178866): vascular endothelial growth factor A isoform X1 [K05448]
* IGF1 (111187819): insulin-like growth factor I isoform X1 [K05459]
* HGF (111164604): hepatocyte growth factor isoform X1 [K05460]
* ACTB (111170344): actin, cytoplasmic 1 [K05692]
* ACTG1 (111182710): actin, cytoplasmic 2 [K05692]
* PTPN6 (111176702): tyrosine-protein phosphatase non-receptor type 6 isoform X1 [K05697; EC 3.1.3.48]
* SRC (111184199): proto-oncogene tyrosine-protein kinase Src isoform X1 [K05704; EC 2.7.10.2]
* FN1 (111171803): fibronectin isoform X1 [K05717]
* ITGB1 (111178037): integrin beta-1 [K05719]
* PTK2 (111165046): focal adhesion kinase 1 isoform X1 [K05725; EC 2.7.10.2]
* VAV1 (111165957): proto-oncogene vav isoform X1 [K05730]
* VAV2 (111177032): guanine nucleotide exchange factor VAV2 isoform X1 [K05730]
* VAV3 (111180098): guanine nucleotide exchange factor VAV3 [K05730]
* TIAM1 (111172246): T-lymphoma invasion and metastasis-inducing protein 1 [K05731]
* SLC9A1 (111163304): sodium/hydrogen exchanger 1 [K05742]
* PXN (111188135): paxillin isoform X5 [K05760]
* RDX (111168033): radixin isoform X1 [K05762]
* MSN (111169695): moesin isoform X1 [K05763]
* PLCG2 (111179463): 1-phosphatidylinositol 4,5-bisphosphate phosphodiesterase gamma-2 [K05859; EC 3.1.4.11]
* PLCE1 (111172471): 1-phosphatidylinositol 4,5-bisphosphate phosphodiesterase epsilon-1 [K05860; EC 3.1.4.11]
* HCLS1 (111169947): hematopoietic lineage cell-specific protein [K06106]
* CTTN (111183626): src substrate cortactin isoform X2 [K06106]
* PTCH1 (111166803): patched 1 [K06225]
* SMO (111178560): smoothened homolog [K06226]
* COL1A1 (111166407): collagen alpha-1(I) chain isoform X1 [K06236]
* COL1A2 (111181088): collagen alpha-2(I) chain [K06236]
* VTN (111185668): vitronectin isoform X1 [K06251]
* HSPG2 (111163281): basement membrane-specific heparan sulfate proteoglycan core protein isoform X1 [K06255]
* CD44 (111179781): CD44 antigen isoform X3 [K06256]
* SDC1 (111175038): syndecan-1 [K06257]
* PPP1CB (111174925): serine/threonine-protein phosphatase PP1-beta catalytic subunit [K06269; EC 3.1.3.16]
* PPP1CA (111183676): serine/threonine-protein phosphatase PP1-alpha catalytic subunit [K06269; EC 3.1.3.16]
* PPP1CC (111186906): serine/threonine-protein phosphatase PP1-gamma catalytic subunit isoform X1 [K06269; EC 3.1.3.16]
* PPP1R12A (111167253): protein phosphatase 1 regulatory subunit 12A isoform X1 [K06270]
* PDPK1 (111185202): 3-phosphoinositide-dependent protein kinase 1 isoform X1 [K06276; EC 2.7.11.1]
* CAV1 (111179315): caveolin-1 isoform X1 [K06278]
* ITGA2 (111186789): integrin alpha-2 [K06481]
* ITGA5 (111173917): integrin alpha-5 [K06484]
* ITGAV (111171639): integrin alpha-V isoform X1 [K06487]
* ITGB3 (111182589): integrin beta-3 isoform X1 [K06493]
* CD63 (111173905): CD63 antigen [K06497]
* ITGB5 (111171786): integrin beta-5 [K06588]
* CDKN1A (111178743): cyclin-dependent kinase inhibitor 1 [K06625]
* MDM2 (111173763): E3 ubiquitin-protein ligase Mdm2 isoform X1 [K06643; EC 2.3.2.27]
* MTOR (111187265): serine/threonine-protein kinase mTOR isoform X1 [K07203; EC 2.7.11.1]
* 111187198: tyrosine-protein phosphatase non-receptor type 11-like [K07293; EC 3.1.3.48]
* PTPN11 (111188123): tyrosine-protein phosphatase non-receptor type 11 isoform X1 [K07293; EC 3.1.3.48]
* ARHGEF12 (111167479): rho guanine nucleotide exchange factor 12 isoform X1 [K07532]
* KRAS (111176851): GTPase KRas [K07827]
* NRAS (111179996): GTPase NRas [K07828]
* RRAS (111180612): ras-related protein R-Ras isoform X1 [K07829]
* RRAS2 (111165229): ras-related protein R-Ras2 [K07830]
* MRAS (111179228): ras-related protein M-Ras isoform X1 [K07831]
* HPSE (111187577): heparanase isoform X1 [K07964; EC 3.2.1.166]
* HPSE2 (111172629): inactive heparanase-2 isoform X1 [K07965; EC 3.2.1.-]
* EZR (111167503): ezrin [K08007]
* GPC1 (111171995): glypican 1 [K08107]
* GPC3 (111164519): glypican 3 [K08109]
* LUM (111163623): lumican [K08122]
* HIF1A (111173087): hypoxia-inducible factor 1-alpha isoform X1 [K08268]
* HBEGF (111182530): proheparin-binding EGF-like growth factor isoform X2 [K08523]
* ESR1 (111167007): estrogen receptor [K08550]
* ARAF (111165554): serine/threonine-protein kinase A-Raf isoform X1 [K08845; EC 2.7.11.1]
* TWIST2 (111171990): twist-related protein 2 [K09069]
* TWIST1 (111183072): twist-related protein 1 [K09069]
* TFAP4 (111185251): transcription factor AP-4 isoform X1 [K09108]
* ANK2 (111186125): ankyrin-2 isoform X1 [K09255]
* ANK3 (111167626): ankyrin-3 isoform X1 [K09259]
* HOXD10 (111172895): homeobox protein Hox-D10 [K09295]
* HSPB2 (111168053): heat shock protein beta-2 [K09543]
* GAB1 (111187768): GRB2-associated-binding protein 1 isoform X1 [K09593]
* TLR2 (111187714): toll-like receptor 2 [K10159]
* TLR4 (111177277): toll-like receptor 4 isoform X1 [K10160]
* NANOG (111176553): homeobox protein NANOG-like [K10164]
* 111176725: homeobox protein NANOG-like [K10164]
* ANK1 (111173546): ankyrin-1 isoform X1 [K10380]
* SHH (111176269): sonic hedgehog protein isoform X2 [K11988]
* IHH (111172093): indian hedgehog protein [K11989]
* PPP1R12B (111168304): protein phosphatase 1 regulatory subunit 12B isoform X1 [K12329]
* ARHGEF1 (111180799): rho guanine nucleotide exchange factor 1 isoform X1 [K12330]
* FRS2 (111173755): fibroblast growth factor receptor substrate 2 [K12461]
* DDX5 (111182637): probable ATP-dependent RNA helicase DDX5 [K12823; EC 5.6.2.7]
* CAV2 (111179321): caveolin-2 [K12958]
* CAV3 (111169961): caveolin-3 [K12959]
* TGFB1 (111180824): transforming growth factor beta-1 proprotein isoform X1 [K13375]
* TGFB2 (111177477): transforming growth factor beta-2 proprotein isoform X1 [K13376]
* IGF2 (111183604): insulin-like growth factor II isoform X1 [K13769]
* SDC2 (111180402): syndecan-2 [K16336]
* SDC4 (111184140): syndecan-4 [K16338]
* IQGAP1 (111169686): ras GTPase-activating-like protein IQGAP1 [K16848]
* THBS1 (111181763): thrombospondin-1 [K16857]
* PDCD4 (111172312): programmed cell death protein 4 [K16865]
* TIMP3 (111187831): metalloproteinase inhibitor 3 [K16866]
* NUDT16L1 (111185265): NUDT16-like protein 1 [K16867]
* ROCK2 (111164467): rho-associated protein kinase 2 isoform X1 [K17388; EC 2.7.11.39]
* PPP1R12C (111180975): protein phosphatase 1 regulatory subunit 12C isoform X1 [K17457]
* FGF2 (111186075): fibroblast growth factor 2 [K18497]
* PRKCB (111182232): protein kinase C beta type isoform X1 [K19662; EC 2.7.11.13]
* PRKCG (111180981): protein kinase C gamma type isoform X1 [K19663; EC 2.7.11.13]
